MapMan bin: Phytohormone action > cytokinin > perception and signal transduction > B-type ARR response activator
Species: Chenopodium quinoa
Database: MapMan bin assignment (MapMan store resource 546)
Identifier: 11.4.2.4
Parent bin: Phytohormone action > cytokinin > perception and signal transduction

Genes assigned to this bin (14):
- aur62000230-ra
- aur62005550-ra
- aur62006576-ra
- aur62008733-ra
- aur62012124-ra
- aur62012461-ra
- aur62016155-ra
- aur62021240-ra
- aur62024182-ra
- aur62031585-ra
- aur62035070-ra
- aur62039741-ra
- aur62040712-ra
- aur62042023-ra
